Organism: Candidatus Kinetoplastidibacterium stringomonadis TCC290E. Proteins placed by automatic annotation (unreviewed entries).

Sub-pathway: D-ribose 5-phosphate from D-ribulose 5-phosphate (non-oxidative stage)
Step 1 of 1: ribose-5-phosphate isomerase (EC 5.3.1.6). Genes: rpiA (CONE_0409, M1LYI6)
  aldehydo-D-ribose 5-phosphate = D-ribulose 5-phosphate [RHEA:14657]

Sub-pathway: D-glyceraldehyde 3-phosphate and beta-D-fructose 6-phosphate from D-ribose 5-phosphate and D-xylulose 5-phosphate (non-oxidative stage)
Step 2 of 3: transaldolase (EC 2.2.1.2). Genes: tal (CONE_0362, M1LYD0)
  D-sedoheptulose 7-phosphate + D-glyceraldehyde 3-phosphate = D-erythrose 4-phosphate + beta-D-fructose 6-phosphate [RHEA:17053]

Pathway: pentose phosphate pathway (carbohydrate degradation) in Candidatus Kinetoplastidibacterium stringomonadis TCC290E.
